# Protein homeostasis > ubiquitin-proteasome system > ubiquitin-fold protein deconjugation > ubiquitin deconjugation > OTU deubiquitinase activities > deubiquitinase (OTU5)

Organism: Citrus clementina
Source: MapMan bin assignment (PLAZA 5.0)

Genes assigned to this bin (1):
- LOC18050171 (OTU domain-containing protein 6B)

Identifier: 19.2.3.1.2.4
Parent bin: Protein homeostasis > ubiquitin-proteasome system > ubiquitin-fold protein deconjugation > ubiquitin deconjugation > OTU deubiquitinase activities
